Pathway: Proteasome - Trematomus bernacchii (emerald rockcod)
KEGG pathway tben03050
Organism: Trematomus bernacchii (emerald rockcod) (Eukaryotes > Animals > Fishes > other Teleostei)
Derived from the reference map by orthology, which does not show that the pathway is active here.
Class: Genetic Information Processing > Folding, sorting and degradation

## Genes
- psma1 (117497306): proteasome subunit alpha type-1 [K02725; EC 3.4.25.1]
- psma2 (117480202): proteasome subunit alpha type-2 [K02726; EC 3.4.25.1]
- 117472078: proteasome subunit alpha type-3 [K02727; EC 3.4.25.1]
- 117472093: proteasome subunit alpha type-3 [K02727; EC 3.4.25.1]
- 117471525: proteasome subunit alpha type-4-like [K02728; EC 3.4.25.1]
- psma4 (117497276): proteasome subunit alpha type-4 [K02728; EC 3.4.25.1]
- psma5 (117486493): proteasome subunit alpha type-5 [K02729; EC 3.4.25.1]
- 117470025: proteasome subunit alpha type-6-like [K02730; EC 3.4.25.1]
- psma6a (117486719): proteasome subunit alpha type-6a [K02730; EC 3.4.25.1]
- 117498579: proteasome subunit alpha type-6 [K02730; EC 3.4.25.1]
- psma8 (117488452): proteasome subunit alpha-type 8 [K02731; EC 3.4.25.1]
- psmb1 (117471764): proteasome subunit beta type-1 [K02732; EC 3.4.25.1]
- psmb2 (117478198): proteasome subunit beta type-2 [K02734; EC 3.4.25.1]
- psmb3 (117482543): proteasome subunit beta type-3 [K02735; EC 3.4.25.1]
- psmb4 (117482788): LOW QUALITY PROTEIN: proteasome subunit beta type-4 [K02736; EC 3.4.25.1]
- psmb5 (117488620): proteasome subunit beta type-5 [K02737; EC 3.4.25.1]
- psmb12 (117477979): proteasome 20S subunit beta 12 [K02738; EC 3.4.25.1]
- psmb6 (117492907): proteasome subunit beta type-6 [K02738; EC 3.4.25.1]
- psmb13a (117477978): proteasome 20S subunit beta 13a [K02739; EC 3.4.25.1]
- psmb7 (117478841): proteasome subunit beta type-7 [K02739; EC 3.4.25.1]
- psmb10 (117479003): proteasome subunit beta type-10 [K02739; EC 3.4.25.1]
- psmb8a (117478162): proteasome subunit beta type-8 [K02740; EC 3.4.25.1]
- psmb9a (117477848): proteasome subunit beta type-9 [K02741; EC 3.4.25.1]
- psmd2 (117475895): 26S proteasome regulatory subunit N1 [K03028]
- psmd14 (117471844): 26S proteasome non-ATPase regulatory subunit 14 [K03030]
- psmd8 (117468771): 26S proteasome regulatory subunit N12 [K03031]
- psmd1 (117496024): 26S proteasome regulatory subunit N2 [K03032]
- psmd3 (117490732): 26S proteasome regulatory subunit N3 [K03033]
- psmd12 (117474754): 26S proteasome regulatory subunit N5 [K03035]
- psmd11b (117473825): 26S proteasome regulatory subunit N6 [K03036]
- psmd6 (117475459): 26S proteasome regulatory subunit N7 [K03037]
- psmd7 (117491680): 26S proteasome regulatory subunit N8 [K03038]
- psmd13 (117471564): 26S proteasome regulatory subunit N9 [K03039]
- psmc2 (117483269): 26S proteasome regulatory subunit T1 [K03061]
- 117498476: 26S proteasome regulatory subunit T2 [K03062]
- psmc4 (117468563): 26S proteasome regulatory subunit T3 [K03063]
- psmc6 (117498474): 26S proteasome regulatory subunit T4 [K03064]
- psmc3 (117471399): 26S proteasome regulatory subunit T5 [K03065]
- psmc5 (117473993): 26S proteasome regulatory subunit T6 [K03066]
- adrm1 (117483394): LOW QUALITY PROTEIN: proteasomal ubiquitin receptor ADRM1 [K06691]
- 117483713: proteasomal ubiquitin receptor ADRM1-like [K06691]
- 117484366: proteasomal ubiquitin receptor ADRM1-like [K06691]
- psmd9 (117472785): 26S proteasome regulatory subunit N4 [K06693]
- psme1 (117484134): proteasome activator subunit 1 (PA28 alpha) [K06696]
- psme2 (117495472): proteasome activator subunit 2 (PA28 beta) [K06697]
- 117469292: proteasome activator complex subunit 3-like isoform X1 [K06698]
- psme3 (117474128): proteasome activator complex subunit 3 [K06698]
- 117473386: proteasome activator subunit 4 [K06699]
- psme4a (117499855): proteasome activator subunit 4 [K06699]
- psmf1 (117497896): proteasome inhibitor PI31 subunit [K06700]
- sem1 (117477530): 26S proteasome complex subunit SEM1 [K10881]
- psmb11a (117488619): proteasome subunit beta type-11a [K11598; EC 3.4.25.1]
- 117500048: LOW QUALITY PROTEIN: proteasome subunit beta type-11-like [K11598; EC 3.4.25.1]
- pomp (117483889): proteasome maturation protein [K11599]
